Siroheme biosynthesis in Leeuwenhoekiella polynyae

Class: Porphyrin-containing compound metabolism. Proteins placed by automatic annotation (unreviewed entries).

Sub-pathway: sirohydrochlorin from precorrin-2
Step 1 of 1: precorrin-2 dehydrogenase (EC 1.3.1.76). Genes: DSM02_959 (A0A4Q0PHQ6)
  precorrin-2 + NAD(+) = sirohydrochlorin + NADH + 2 H(+) [RHEA:15613]
